One subsystem of EMBL GEMs Demequina globuliformis NBRC 106266, a genome-scale metabolic model of Demequina globuliformis NBRC 106266: 22 reactions and 4 genes.
The model file names no subsystems; reactions are grouped by the subsystem or pathway that their identifiers have in BiGG, VMH, KEGG or MetaCyc, so a group may be only a fragment of its pathway.

reaction | equation | compartment | EC | gene rule | PMID
Acetyl-CoA C-acyltransferase (decanoyl-CoA) (r) | 3-Oxododecanoyl-CoA + Coenzyme A → Acetyl-CoA + Decanoyl-CoA (n-C10:0CoA) | cytosol | 2.3.1.9 | WP_062078777.1 | -
Acetyl-CoA C-acetyltransferase | 2 Acetyl-CoA ⇌ Acetoacetyl-CoA + Coenzyme A | cytosol | 2.3.1.9 | WP_062078777.1 | -
3-ketoacyl-CoA thiolase | Acetoacetyl-CoA + Coenzyme A → 2 Acetyl-CoA | cytosol | 2.3.1.9 | WP_062078777.1 | -
Acetyl-CoA C-acyltransferase (butanoyl-CoA) (r) | Acetyl-CoA + Butanoyl-CoA ⇌ 3-Oxohexanoyl-CoA + Coenzyme A | cytosol | 2.3.1.9 | WP_062078777.1 | -
Acetyl-CoA C-acyltransferase (hexanoyl-CoA) (r) | Acetyl-CoA + Hexanoyl-CoA (n-C6:0CoA) ⇌ 3-Oxooctanoyl-CoA + Coenzyme A | cytosol | 2.3.1.9 | WP_062078777.1 | -
Acetyl-CoA C-acyltransferase (octanoyl-CoA) (r) | Acetyl-CoA + Octanoyl-CoA (n-C8:0CoA) ⇌ 3-Oxodecanoyl-CoA + Coenzyme A | cytosol | 2.3.1.9 | WP_062078777.1 | -
Acetyl-CoA C-acyltransferase (dodecanoyl-CoA) (r) | Acetyl-CoA + Dodecanoyl-CoA (n-C12:0CoA) ⇌ 3-Oxotetradecanoyl-CoA + Coenzyme A | cytosol | 2.3.1.9 | WP_062078777.1 | -
Acetyl-CoA C-acyltransferase (tetradecanoyl-CoA) (r) | Acetyl-CoA + Tetradecanoyl-CoA (n-C14:0CoA) ⇌ 3-Oxohexadecanoyl-CoA + Coenzyme A | cytosol | 2.3.1.9 | WP_062078777.1 | -
Acetyl-CoA acyltransferase (hexadecanoyl-CoA), (r) | 3-Oxooctadecanoyl-CoA + Coenzyme A ⇌ Acetyl-CoA + Palmitoyl-CoA (n-C16:0CoA) | cytosol | - | WP_062078777.1 | -
Acetyl-CoA carboxylase | Acetyl-CoA + ATP + Bicarbonate → ADP + H+ + Malonyl-CoA + Phosphate | cytosol | 6.4.1.2 | - | -
Malonyl-CoA-ACP transacylase | Acyl carrier protein + Malonyl-CoA ⇌ Coenzyme A + Malonyl-[acyl-carrier protein] | cytosol | 2.3.1.86 | WP_062078979.1 | -
Malonyl-ACP decarboxylase | H+ + Malonyl-[acyl-carrier protein] → Acetyl-ACP + CO2 | cytosol | 4.1.1.87 | WP_062078982.1 | -
Acetyl-CoA ACP transacylase | Acyl carrier protein + Acetyl-CoA ⇌ Acetyl-ACP + Coenzyme A | cytosol | 2.3.1.86 | - | -
3-cis-2-trans-enoyl-CoA isomerase | Tetradecenoyl-CoA (n-C14:1CoA) ⇌ Trans-Tetradec-2-enoyl-CoA | cytosol | 5.3.3.8 | WP_062078814.1 | -
3-hydroxyacyl-CoA dehydratase (3-hydroxytetradecanoyl-CoA) | (S)-3-Hydroxytetradecanoyl-CoA ⇌ H2O + Trans-Tetradec-2-enoyl-CoA | cytosol | 4.2.1.74 | WP_062078814.1 | -
3-cis-2-trans-enoyl-CoA isomerase | Hexadecenoyl-CoA (n-C16:1CoA) ⇌ Trans-Hexadec-2-enoyl-CoA | cytosol | 5.3.3.8 | WP_062078814.1 | -
3-hydroxyacyl-CoA dehydratase (3-hydroxyhexadecanoyl-CoA) | (S)-3-Hydroxyhexadecanoyl-CoA ⇌ H2O + Trans-Hexadec-2-enoyl-CoA | cytosol | 4.2.1.74 | WP_062078814.1 | -
3-cis-2-trans-enoyl-CoA isomerase | Octadecenoyl-CoA (n-C18:1CoA) ⇌ Trans-Octadec-2-enoyl-CoA | cytosol | 5.3.3.8 | WP_062078814.1 | -
3-hydroxyacyl-CoA dehydratase (3-hydroxyoctadecanoyl-CoA) | (S)-3-Hydroxyoctadecanoyl-CoA ⇌ H2O + Trans-Octadec-2-enoyl-CoA | cytosol | 4.2.1.134 | WP_062078814.1 | -
3-hydroxyacyl-CoA dehydratase (3-hydroxybutanoyl-CoA) | (S)-3-Hydroxybutanoyl-CoA ⇌ Crotonoyl-CoA + H2O | cytosol | 4.2.1.55 | WP_062078814.1 | -
3-hydroxyacyl-CoA dehydratase (3-hydroxyhexanoyl-CoA) | (S)-3-Hydroxyhexanoyl-CoA ⇌ H2O + Trans-Hex-2-enoyl-CoA | cytosol | 4.2.1.74 | WP_062078814.1 | -
3-hydroxyacyl-CoA dehydratase (3-hydroxydecanoyl-CoA) | (S)-3-Hydroxydecanoyl-CoA ⇌ Trans-Dec-2-enoyl-CoA + H2O | cytosol | 4.2.1.74 | WP_062078814.1 | -

Genes: WP_062078777.1, WP_062078814.1, WP_062078982.1, WP_062078979.1

Subsystem: Membrane Lipid Metabolism